A KEGG organism pathway
Organism: Staphylothermus marinus (Prokaryotes > Archaea > Thermoproteota > Staphylothermus)
The steps and any description are KEGG's general ones. This genome's genes are matched to them by orthology.

[Reaction sequence 1 (genes listed for only part of it)]
(1) L-Methionine => S-Adenosyl-L-methionine. Orthophosphate + Diphosphate + S-Adenosyl-L-methionine <=> ATP + L-Methionine + H2O (R00177, EC 2.5.1.6). Catalysed by S-adenosylmethionine synthetase: Smar_1298.
(2) S-Adenosyl-L-methionine => S-Adenosyl-L-homocysteine. S-Adenosyl-L-methionine + DNA cytosine <=> S-Adenosyl-L-homocysteine + 5-Methylcytosine in DNA (R04858, EC 2.1.1.37). Catalysed by DNA (cytosine-5)-methyltransferase 1: Smar_0919.
(3) S-Adenosyl-L-homocysteine => L-Homocysteine. S-Adenosyl-L-homocysteine + H2O <=> Adenosine + L-Homocysteine (R00192, EC 3.13.2.1). Catalysed by adenosylhomocysteinase: Smar_0929.
(4) L-Serine + L-Homocysteine => L-Cystathionine. Reaction R01290. No gene is listed for this step.

[Further reactions]
Tetrahydrofolate <=> 5,10-Methylenetetrahydrofolate. 5,10-Methylenetetrahydrofolate + Glycine + H2O <=> Tetrahydrofolate + L-Serine (R00945, EC 2.1.2.1). Catalysed by glycine hydroxymethyltransferase: Smar_1110.
Tetrahydrofolate <=> 5,10-Methylenetetrahydrofolate. [Protein]-S8-aminomethyldihydrolipoyllysine + Tetrahydrofolate <=> Dihydrolipoylprotein + 5,10-Methylenetetrahydrofolate + Ammonia (R04125, EC 2.1.2.10). Catalysed by glycine cleavage system T protein (aminomethyltransferase): Smar_1112.
5,10-Methylenetetrahydrofolate <=> Tetrahydrofolate. 5,10-Methylenetetrahydrofolate + dUMP + NADPH + H+ <=> Tetrahydrofolate + dTMP + NADP+ (R06613, EC 2.1.1.148). Catalysed by thymidylate synthase (FAD): Smar_1078.
5,10-Methenyltetrahydrofolate => Folinic acid. Folinic acid <=> 5,10-Methenyltetrahydrofolate + H2O (R02300, EC 2.1.2.10). Catalysed by glycine cleavage system T protein (aminomethyltransferase): Smar_1112.
Folinic acid => 5,10-Methenyltetrahydrofolate. ATP + Folinic acid + H+ <=> ADP + Orthophosphate + 5,10-Methenyltetrahydrofolate (R02301, EC 6.3.3.2). Catalysed by 5-formyltetrahydrofolate cyclo-ligase: Smar_0493.

[Other genes on the map]
Smar_1113: glycine dehydrogenase (decarboxylating) alpha subunit [K00282; EC 1.4.4.2]
Smar_1114: glycine dehydrogenase (decarboxylating) beta subunit [K00283; EC 1.4.4.2]
Smar_1115: dihydrolipoamide dehydrogenase [K00382; EC 1.8.1.4]
Smar_1109: glycine cleavage system H protein [K02437]

This pathway is One carbon pool by folate - Staphylothermus marinus.
KEGG pathway smr00670
Class: Metabolism > Metabolism of cofactors and vitamins

[Modules complete in this genome]
Glycine cleavage system (M00621)
